Organism: Homo sapiens

Predicted complexes listed under this subunit:
- GIPC1, [this subunit] [hu.MAP]
- GIPC1, [this subunit], PYGL, FUCA2 [hu.MAP]
- GIPC1, [this subunit], MMUT, RAD23B [hu.MAP2]
- [this subunit], MMUT, PGD, CDV3, SBDS [hu.MAP2]
- GIPC1, [this subunit], MMUT, KYNU, APIP [hu.MAP2]
- GIPC1, [this subunit], MMUT, RAD23B, KYNU, APIP [hu.MAP2]
- [this subunit], FBXO45, IGFBP4, INHBE, SPRYD3, NMNAT2, IL25, HEY1 [hu.MAP3]
- [this subunit], MYCBP2, FBXO45, IGFBP4, INHBE, SPRYD3, NMNAT2, IL25, PCDH10, HEY1 [hu.MAP3]

Subunit: CS